Organism: Malassezia vespertilionis. Proteins placed by automatic annotation (unreviewed entries).

Sub-pathway: (R)-mevalonate from acetyl-CoA
Step 3 of 3: hydroxymethylglutaryl-CoA reductase (NADPH) (EC 1.1.1.34). Genes: HMG1 (MVES_003161, A0A2N1J883)
  (R)-mevalonate + 2 NADP(+) + CoA = (3S)-3-hydroxy-3-methylglutaryl-CoA + 2 NADPH + 2 H(+) [RHEA:15989]

Pathway: (R)-mevalonate biosynthesis (metabolic intermediate biosynthesis) in Malassezia vespertilionis.
